# RNA biosynthesis > DNA-dependent RNA polymerase complexes > RNA polymerase IV complex > subunit NRPD11

Organism: Glycine max
Source: MapMan bin assignment (MapMan store resource 533)

Genes assigned to this bin (3):
- glyma.06g198400
- LOC100527865 (DNA-directed RNA polymerases II, IV and V subunit 11)
- LOC100784219 (DNA-directed RNA polymerase II subunit RPB11-like)

Identifier: 15.1.4.8
Parent bin: RNA biosynthesis > DNA-dependent RNA polymerase complexes > RNA polymerase IV complex
